Arginine biosynthesis - Nyctereutes procyonoides (raccoon dog)
KEGG pathway npo00220
Organism: Nyctereutes procyonoides (raccoon dog) (Eukaryotes > Animals > Mammals > Carnivora)
The steps and any description are KEGG's general ones. This genome's genes are matched to them by orthology.
Class: Metabolism > Amino acid metabolism

[Urea cycle (module M00029, complete in this genome)]
Step 1: Ammonia => Carbamoyl phosphate. 2 ATP + Ammonia + CO2 + H2O <=> 2 ADP + Orthophosphate + Carbamoyl phosphate (R00149, EC 6.3.4.16). Catalysed by carbamoyl-phosphate synthase (ammonia): CPS1 (129522784).
Step 2: Carbamoyl phosphate + L-Ornithine => L-Citrulline. Carbamoyl phosphate + L-Ornithine <=> Orthophosphate + L-Citrulline (R01398, EC 2.1.3.3). Catalysed by ornithine carbamoyltransferase: OTC (129517549).
Step 3: L-Citrulline + L-Aspartate => N-(L-Arginino)succinate. ATP + L-Citrulline + L-Aspartate <=> AMP + Diphosphate + N-(L-Arginino)succinate (R01954, EC 6.3.4.5). Catalysed by argininosuccinate synthase: ASS1 (129514629).
Step 4: N-(L-Arginino)succinate => L-Arginine + Fumarate. N-(L-Arginino)succinate <=> Fumarate + L-Arginine (R01086, EC 4.3.2.1). Catalysed by argininosuccinate lyase: ASL (129519088).
Step 5: L-Arginine => L-Ornithine + Urea. L-Arginine + H2O <=> L-Ornithine + Urea (R00551, EC 3.5.3.1). Catalysed by arginase: ARG2 (129496077), ARG1 (129512512).

[Ornithine-ammonia cycle (module M00978, partly present)]
Step 1: Ammonia => L-Glutamine. ATP + L-Glutamate + Ammonia <=> ADP + Orthophosphate + L-Glutamine (R00253, EC 6.3.1.2). Catalysed by glutamine synthetase: GLUL (129505937), 129509969, 129518458.
Step 2: L-Glutamine => Carbamoyl phosphate. 2 ATP + L-Glutamine + HCO3- + H2O <=> 2 ADP + Orthophosphate + L-Glutamate + Carbamoyl phosphate (R00575, EC 6.3.5.5). Catalysed by carbamoyl-phosphate synthase / aspartate carbamoyltransferase / dihydroorotase: CAD (129511123).
Step 3: Carbamoyl phosphate => L-Citrulline. Reaction R01398 (OTC), as in step 2 of module M00029.
Step 4: L-Citrulline => N-(L-Arginino)succinate. Reaction R01954 (ASS1), as in step 3 of module M00029.
Step 5: N-(L-Arginino)succinate => L-Arginine. Reaction R01086 (ASL), as in step 4 of module M00029.
Step 6: L-Arginine => CO2 + Ammonia. Reaction R13308. No gene is listed for this step.

[Further reactions]
* L-Glutamate => N-Acetyl-L-glutamate. Acetyl-CoA + L-Glutamate <=> CoA + N-Acetyl-L-glutamate (R00259, EC 2.3.1.1). Catalysed by N-acetylglutamate synthase: NAGS (129516535).
* N-Acetylornithine => L-Ornithine. N-Acetylornithine + H2O <=> Acetate + L-Ornithine (R00669, EC 3.5.1.14). Catalysed by aminoacylase: ACY1 (129521779).
* L-Glutamate <=> Ammonia. L-Glutamate + NAD+ + H2O <=> 2-Oxoglutarate + Ammonia + NADH + H+ (R00243, EC 1.4.1.3). Catalysed by glutamate dehydrogenase (NAD(P)+): 129501181, GLUD1 (129509716), 129510843.
* L-Glutamate <=> Ammonia. L-Glutamate + NADP+ + H2O <=> 2-Oxoglutarate + Ammonia + NADPH + H+ (R00248, EC 1.4.1.3). Catalysed by glutamate dehydrogenase (NAD(P)+): 129501181, GLUD1, 129510843.
* L-Arginine <=> L-Citrulline. 2 L-Arginine + 4 Oxygen + 3 NADPH + 3 H+ <=> 2 Nitric oxide + 2 L-Citrulline + 3 NADP+ + 4 H2O (R00557, EC 1.14.13.39). Catalysed by nitric-oxide synthase, brain: NOS1 (129508386); nitric-oxide synthase, inducible: NOS2 (129515870); nitric-oxide synthase, endothelial: NOS3 (129515953).
* L-Glutamine => Ammonia. L-Glutamine + H2O <=> L-Glutamate + Ammonia (R00256, EC 3.5.1.2, 6.3.5.5). Catalysed by glutaminase: GLS (129522673), GLS2 (129511495); carbamoyl-phosphate synthase / aspartate carbamoyltransferase / dihydroorotase: CAD.
* 2-Oxoglutarate => L-Glutamate. L-Alanine + 2-Oxoglutarate <=> Pyruvate + L-Glutamate (R00258, EC 2.6.1.2). Catalysed by alanine transaminase: GPT (129502361), GPT2 (129520806).
* 2-Oxoglutarate => L-Glutamate. L-Aspartate + 2-Oxoglutarate <=> Oxaloacetate + L-Glutamate (R00355, EC 2.6.1.1). Catalysed by aspartate aminotransferase, cytoplasmic: GOT1 (129493807), GOT1L1 (129516121); aspartate aminotransferase, mitochondrial: GOT2 (129514024).

[Compounds on the reference map, across all species]
CO2; Ammonia; L-Glutamate; 2-Oxoglutarate; L-Aspartate; L-Arginine; L-Glutamine; L-Ornithine; Urea; Fumarate; Carbamoyl phosphate; L-Citrulline; N-Acetylornithine; N-Acetyl-L-glutamate; Urea-1-carboxylate; N-Acetyl-L-glutamate 5-semialdehyde; N-(L-Arginino)succinate; N-Acetyl-L-glutamate 5-phosphate; N-Acetyl-L-citrulline; LysW-L-glutamate; LysW-L-glutamyl 5-phosphate; LysW-L-glutamate 5-semialdehyde; LysW-L-ornithine

[Modules complete in this genome]
* Urea cycle (M00029)
* Arginine biosynthesis, ornithine => arginine (M00844)

[Related pathways]
* Citrate cycle (TCA cycle); Pyrimidine metabolism; Alanine, aspartate and glutamate metabolism; Arginine and proline metabolism; D-Amino acid metabolism; Nitrogen metabolism
